O-Antigen repeat unit biosynthesis - Desulfosporosinus meridiei
KEGG pathway dmi00542
Organism: Desulfosporosinus meridiei (Prokaryotes > Bacteria > Clostridia > Desulfosporosinus)
The steps and any description are KEGG's general ones. This genome's genes are matched to them by orthology.
Class: Metabolism > Glycan biosynthesis and metabolism

Genes
* Desmer_2866: UDP-N-acetylmuramyl pentapeptide phosphotransferase/UDP-N-acetylglucosamine-1-phosphate transferase [K02851; EC 2.7.8.33, 2.7.8.35]
